Nicotinate and nicotinamide metabolism - Deinococcus puniceus
KEGG pathway dpu00760
Organism: Deinococcus puniceus (Prokaryotes > Bacteria > Deinococcota > Deinococcus)
Genes are placed on KEGG's reference pathway by orthology. The organism may not use every step.
Class: Metabolism > Metabolism of cofactors and vitamins

[Reactions]
* Nicotinate D-ribonucleotide <=> Deamino-NAD+. ATP + Nicotinate D-ribonucleotide <=> Diphosphate + Deamino-NAD+ (R03005, EC 2.7.7.1). Catalysed by HTH-type transcriptional regulator, transcriptional repressor of NAD biosynthesis genes: SU48_10930; bifunctional NMN adenylyltransferase/nudix hydrolase: SU48_10910, SU48_06135.
* Deamino-NAD+ => NAD+. ATP + Deamino-NAD+ + Ammonia <=> AMP + Diphosphate + NAD+ (R00189, EC 6.3.1.5). Catalysed by NAD+ synthase: SU48_06120.
* Nicotinate D-ribonucleotide <=> Nicotinate. Nicotinate D-ribonucleotide + Diphosphate + ADP + Orthophosphate <=> Nicotinate + 5-Phospho-alpha-D-ribose 1-diphosphate + ATP + H2O + H+ (R01724, EC 6.3.4.21). Catalysed by nicotinate phosphoribosyltransferase: SU48_06130.
* Nicotinate D-ribonucleotide => Nicotinate D-ribonucleoside. Nicotinate D-ribonucleotide + H2O <=> Nicotinate D-ribonucleoside + Orthophosphate (R03346, EC 3.1.3.5). Catalysed by 5'-nucleotidase: SU48_06330; 5'/3'-nucleotidase: SU48_01320.
* Nicotinate D-ribonucleoside <=> Nicotinate. Nicotinate D-ribonucleoside + Orthophosphate <=> Nicotinate + alpha-D-Ribose 1-phosphate + H+ (R02295, EC 2.4.2.1). Catalysed by purine-nucleoside phosphorylase: SU48_05305, SU48_08030.
* Nicotinamide D-ribonucleotide <=> NAD+. ATP + Nicotinamide D-ribonucleotide <=> Diphosphate + NAD+ (R00137, EC 2.7.7.1). Catalysed by HTH-type transcriptional regulator, transcriptional repressor of NAD biosynthesis genes: SU48_10930; bifunctional NMN adenylyltransferase/nudix hydrolase: SU48_10910, SU48_06135.
* NAD+ => Nicotinamide. NAD+ + Histone N6-acetyl-L-lysine + H2O <=> Nicotinamide + Histone-L-lysine + O-Acetyl-ADP-ribose + H+ (R10633, EC 2.3.1.286). Catalysed by NAD-dependent protein deacetylase/lipoamidase: SU48_11100.
* NAD+ => Nicotinamide. NAD+ + Protein N6-acetyl-L-lysine + H2O <=> Nicotinamide + Protein lysine + O-Acetyl-ADP-ribose + H+ (R10634, EC 2.3.1.286). Catalysed by NAD-dependent protein deacetylase/lipoamidase: SU48_11100.
* Nicotinamide D-ribonucleotide <=> Nicotinamide. Nicotinamide D-ribonucleotide + Diphosphate <=> Nicotinamide + 5-Phospho-alpha-D-ribose 1-diphosphate (R01271, EC 2.4.2.12). Catalysed by nicotinamide phosphoribosyltransferase: SU48_10915.
* Nicotinamide D-ribonucleotide => Nicotinamide-beta-riboside. Nicotinamide D-ribonucleotide + H2O <=> Nicotinamide-beta-riboside + Orthophosphate (R02323, EC 3.1.3.5). Catalysed by 5'-nucleotidase: SU48_06330; 5'/3'-nucleotidase: SU48_01320.
* Nicotinamide-beta-riboside <=> Nicotinamide. Nicotinamide-beta-riboside + Orthophosphate <=> Nicotinamide + alpha-D-Ribose 1-phosphate (R02294, EC 2.4.2.1). Catalysed by purine-nucleoside phosphorylase: SU48_05305, SU48_08030.
* Nicotinamide-beta-riboside => Nicotinamide D-ribonucleotide. ATP + Nicotinamide-beta-riboside <=> ADP + Nicotinamide D-ribonucleotide (R02324, EC 2.7.1.22). Catalysed by HTH-type transcriptional regulator, transcriptional repressor of NAD biosynthesis genes: SU48_10930.
